Organism: Salmonella enterica subsp. enterica serovar Typhimurium str. LT2. Proteins placed by automatic annotation (unreviewed entries).

Other members. Genes: nirB (STM3474, Q8ZLK6)

Pathway: nitrate reduction (assimilation) (nitrogen metabolism) in Salmonella enterica subsp. enterica serovar Typhimurium str. LT2.
